LPS lipid A biosynthesis in Tepidimonas taiwanensis

Class: Bacterial outer membrane biogenesis. Proteins placed by automatic annotation (unreviewed entries).

Member: UDP-N-acetylglucosamine diphosphorylase (EC 2.7.7.23); glucosamine-1-phosphate N-acetyltransferase (EC 2.3.1.157). Genes: glmU (Ttaiw_00926, A0A554XAG9)
  N-acetyl-alpha-D-glucosamine 1-phosphate + UTP + H(+) = UDP-N-acetyl-alpha-D-glucosamine + diphosphate [RHEA:13509]
  alpha-D-glucosamine 1-phosphate + acetyl-CoA = N-acetyl-alpha-D-glucosamine 1-phosphate + CoA + H(+) [RHEA:13725]
Member: UDP-3-O-(3-hydroxymyristoyl)glucosamine N-acyltransferase (EC 2.3.1.191). Genes: lpxD (Ttaiw_01190, A0A554X9F3)
  a UDP-3-O-[(3R)-3-hydroxyacyl]-alpha-D-glucosamine + a (3R)-hydroxyacyl-[ACP] = a UDP-2-N,3-O-bis[(3R)-3-hydroxyacyl]-alpha-D-glucosamine + holo-[ACP] + H(+) [RHEA:53836]
Member: lipid-A-disaccharide synthase (EC 2.4.1.182). Genes: lpxB (Ttaiw_01187, A0A554X9B6)
  a lipid X + a UDP-2-N,3-O-bis[(3R)-3-hydroxyacyl]-alpha-D-glucosamine = a lipid A disaccharide + UDP + H(+) [RHEA:67828]
